# RNA processing > organelle machinery > RNA modification > C-to-U RNA editing > PPR-type RNA editing factor activities > RNA editing factor (OTP72)

Organism: Setaria viridis
Source: MapMan bin assignment (PLAZA 5.0)

Genes assigned to this bin (2):
- LOC117856953 (pentatricopeptide repeat-containing protein At3g13880)
- LOC117836599 (pentatricopeptide repeat-containing protein At3g13880)

Identifier: 16.11.3.3.4.26
Parent bin: RNA processing > organelle machinery > RNA modification > C-to-U RNA editing > PPR-type RNA editing factor activities
